Purine nucleoside salvage in Rothia koreensis

Class: Purine metabolism. Proteins placed by automatic annotation (unreviewed entries).

Member: purine-nucleoside phosphorylase (EC 2.4.2.1). Genes: GMA10_07135 (A0A7K1LIG5)
  a purine 2'-deoxy-D-ribonucleoside + phosphate = a purine nucleobase + 2-deoxy-alpha-D-ribose 1-phosphate [RHEA:36431]
